Organism: Pleurotus ostreatus. Proteins placed by automatic annotation (unreviewed entries).

Sub-pathway: 2-hydroxy-3-oxobutyl phosphate from D-ribulose 5-phosphate
Step 1 of 1: 3,4-dihydroxy-2-butanone-4-phosphate synthase (EC 4.1.99.12). Genes: PC9H_006526 (A0A8H6ZUA0)
  D-ribulose 5-phosphate = (2S)-2-hydroxy-3-oxobutyl phosphate + formate + H(+) [RHEA:18457]

Sub-pathway: riboflavin from 2-hydroxy-3-oxobutyl phosphate and 5-amino-6-(D-ribitylamino)uracil
Step 1 of 2: 6,7-dimethyl-8-ribityllumazine synthase (EC 2.5.1.78). Genes: PC9H_000552 (A0A8H7A249)
  (2S)-2-hydroxy-3-oxobutyl phosphate + 5-amino-6-(D-ribitylamino)uracil = 6,7-dimethyl-8-(1-D-ribityl)lumazine + phosphate + 2 H2O + H(+) [RHEA:26152]

Pathway: riboflavin biosynthesis (cofactor biosynthesis) in Pleurotus ostreatus.
